L-arginine degradation I (arginase pathway)

Organism: Panicum virgatum
Source: SwitchgrassCyc enzyme list, placed on PMN pathways by enzyme name (computationally predicted pathway/genome database)

Reactions in order:
1. H2O + L-arginine => urea + L-ornithine (EC 3.5.3.1; ARGINASE-RXN)
   enzyme: arginase, encoded by Pavir.7KG091362, Pavir.9KG184800, Pavir.7NG077656, Pavir.7NG333700
2. L-ornithine + 2-oxoglutarate => L-glutamate + L-glutamate 5-semialdehyde (EC 2.6.1.13; ORNITHINE-GLU-AMINOTRANSFERASE-RXN)
   enzyme: ornithine aminotransferase, encoded by Pavir.9KG072900, Pavir.9NG186300
3. L-glutamate 5-semialdehyde + H2O + NAD+ => L-glutamate + NADH + 2 H+ (EC 1.2.1.88; RXN-14116)
   enzyme: 1-pyrroline-5-carboxylate dehydrogenase, encoded by Pavir.3NG141357, Pavir.5NG597428, Pavir.3NG258054, Pavir.9KG117585, Pavir.3KG226751, Pavir.3KG321624, Pavir.5KG627200

Genes (13): Pavir.7KG091362, Pavir.9KG184800, Pavir.7NG077656, Pavir.7NG333700, Pavir.9KG072900, Pavir.9NG186300, Pavir.3NG141357, Pavir.5NG597428, Pavir.3NG258054, Pavir.9KG117585, Pavir.3KG226751, Pavir.3KG321624, Pavir.5KG627200

Identifier: ARGASEDEG-PWY
Synonyms: L-arginase degradative pathway; L-glutamate biosynthesis
Pathway class: L-arginine Degradation; L-glutamate Biosynthesis
Evidence in the reference record: computational

Summary (from the reference record of this pathway):
General Background Arginase-mediated L-arginine degradation is widely distributed in the biosphere, and is found in all primary kingdoms [PMID 8759304]. The first step in this process, catalyzed by the enzyme arginase, is the hydrolysis of L-arginine to form L-ornithine and urea. There are many variations of the arginase pathway, since the fate of the products of the arginase reaction may be different in different organisms. Variants of arginase-based L-arginine-degradation pathways include arginine degradation I (arginase pathway), arginine degradation VI (arginase 2 pathway), and arginine degradation VII (arginase 3 pathway). About This Pathway This variant is the "classical" arginase pathway, having the widest distribution. The pathway is found in mammals as well as many bacteria. In this pathway L-arginine is converted into L-glutamate in a series of three steps; following the initial step, catalyzed by arginase, L-ornithine is converted to L-glutamate γ-semialdehyde by ornithine aminotransferase (OAT). L-glutamate γ-semialdehyde undergoes a spontaneous conversion to (S)-1-pyrroline-5-carboxylate, which is then converted in the third step, catalyzed by Δ-1-pyrroline-5-carboxylate dehydrogenase, to L-glutamate. In a subsequent step glutamate dehydrogenase (GDH) removes the amino group from L-glutamate, generating 2-oxoglutarate, which is fed to the TCA cycle (see glutamate degradation I). Such conversion into L-glutamate is a common route for the degradation of amino acids, including L-glutamine, L-histidine, and L-proline (see the pathways glutamine degradation I, histidine degradation I and proline degradation). In mammals, the enzymes catalyzing the reactions of this pathway are present in the mitochondrial matrix. There are two isoforms of mammalian arginases - a mitochondrial form, including the humane arginase type 2, and a cytosolic form, which includes the human arginase type 1. The cytosolic arginases, however, are believed to be involved mostly in the urea cycle (see urea cycle) [PMID 6408859], although this notion has been questioned [PMID 15050972]. Human arginases were found in many tissues, including kidney and prostate, brain, skeletal muscle, placenta, lung, mammary gland, macrophage, uterus, testis, and gut [PMID 9256072, 15050972]. In prokaryotes, this pathway is used for the catabolism of L-arginine as either a carbon or a nitrogen source. Arginases have been detected in and characterized from several species, including bacilii [PMID 2029528, 7540694], agrobacteria [PMID 3758074, 3957872], cyanobacteria [PMID 100070, 10648527], Proteus spp. [PMID 4579440], Thermus aquaticus [PMID 64178], and mycobacteria [PMID 13192096]. However, in most of these cases the fate of L-ornithine is not known [PMID 3534538]. In some cases L-arginine can can be utilized by the organism as both carbon and nitrogen source, while in others it is used only as a nitrogen source. In addition, some organisms possess the enzyme urease, which converts the urea formed by arginase into carbon monoxide and ammonia, a favorite nitrogen source. In some strains, such as Bacillus licheniformis, the pathway is subject to strong catabolite repression during growth on glucose [PMID 5674049]. In some strains, the pathway is also subject to nitrogen catabolite repression. Such regulation is species specific and is not universal [PMID 6124533]. Although this pathway was not originally believed to act in plants, later studies provided evidence for its existence [PMID 18419821, 18621980]. For example, in Pinus sylvestris (Scots pine), this pathway appears to be required to provide the glutamate that is needed for glutamine biosynthesis during the early stages of seed germination [PMID 18621980]. However, further work will be required to determine if this is the only pathway that operates in plants, or whether additional pathways such as arginine degradation VI (arginase 2 pathway) can also contribute to arginine degradation [PMID 18419821, 9576796].
